A KEGG organism pathway
Organism: Paenibacillus roseipurpureus (Prokaryotes > Bacteria > Bacilli > Paenibacillus)
Derived from the reference map by orthology, which does not show that the pathway is active here.

[Reactions]
  Phenol => 4-Hydroxybenzoate. 4-Hydroxybenzoate <=> Phenol + CO2 (R01238, EC 4.1.1.61). Catalysed by flavin prenyltransferase: MJB10_15045; 4-hydroxybenzoate decarboxylase subunit C: MJB10_05900.
  3-Hydroxy-5-oxohexanoate => 3-Hydroxy-5-oxohexanoyl-CoA. 3-Hydroxy-5-oxohexanoate + Acetyl-CoA <=> 3-Hydroxy-5-oxohexanoyl-CoA + Acetate (R07832, EC 2.8.3.8). Catalysed by acetate CoA/acetoacetate CoA-transferase alpha subunit: MJB10_04915; acetate CoA/acetoacetate CoA-transferase beta subunit: MJB10_04920.

This pathway is Aminobenzoate degradation - Paenibacillus roseipurpureus.
KEGG pathway proo00627
Class: Metabolism > Xenobiotics biodegradation and metabolism
